# Lysine biosynthesis - Ectopseudomonas toyotomiensis
KEGG pathway pty00300
Organism: Ectopseudomonas toyotomiensis (Prokaryotes > Bacteria > other Gammaproteobacteria > Ectopseudomonas)
Derived from the reference map by orthology, which does not show that the pathway is active here.
Class: Metabolism > Amino acid metabolism

## Lysine biosynthesis, succinyl-DAP pathway, aspartate => lysine (module M00016, complete in this genome)
1. L-Aspartate => 4-Phospho-L-aspartate. ATP + L-Aspartate <=> ADP + 4-Phospho-L-aspartate (R00480, EC 2.7.2.4). Catalysed by aspartate kinase: JWV26_19180.
2. 4-Phospho-L-aspartate => L-Aspartate 4-semialdehyde. L-Aspartate 4-semialdehyde + Orthophosphate + NADP+ <=> 4-Phospho-L-aspartate + NADPH + H+ (R02291, EC 1.2.1.11). Catalysed by aspartate-semialdehyde dehydrogenase: asd (JWV26_20400).
3. L-Aspartate 4-semialdehyde => (2S,4S)-4-Hydroxy-2,3,4,5-tetrahydrodipicolinate. L-Aspartate 4-semialdehyde + Pyruvate <=> (2S,4S)-4-Hydroxy-2,3,4,5-tetrahydrodipicolinate + H2O (R10147, EC 4.3.3.7). Catalysed by 4-hydroxy-tetrahydrodipicolinate synthase: JWV26_01450, dapA (JWV26_24250).
4. (2S,4S)-4-Hydroxy-2,3,4,5-tetrahydrodipicolinate => 2,3,4,5-Tetrahydrodipicolinate. 2,3,4,5-Tetrahydrodipicolinate + NAD+ + H2O <=> (2S,4S)-4-Hydroxy-2,3,4,5-tetrahydrodipicolinate + NADH + H+ (R04198, EC 1.17.1.8). Catalysed by 4-hydroxy-tetrahydrodipicolinate reductase: dapB (JWV26_05160). Alternatively: 2,3,4,5-Tetrahydrodipicolinate + NADP+ + H2O <=> (2S,4S)-4-Hydroxy-2,3,4,5-tetrahydrodipicolinate + NADPH + H+ (R04199, EC 1.17.1.8). Catalysed by 4-hydroxy-tetrahydrodipicolinate reductase: dapB.
5. 2,3,4,5-Tetrahydrodipicolinate => N-Succinyl-2-L-amino-6-oxoheptanedioate. Succinyl-CoA + 2,3,4,5-Tetrahydrodipicolinate + H2O <=> CoA + N-Succinyl-2-L-amino-6-oxoheptanedioate (R04365, EC 2.3.1.117). Catalysed by 2,3,4,5-tetrahydropyridine-2,6-dicarboxylate N-succinyltransferase: dapD (JWV26_02235).
6. N-Succinyl-2-L-amino-6-oxoheptanedioate <=> N-Succinyl-LL-2,6-diaminoheptanedioate. N-Succinyl-LL-2,6-diaminoheptanedioate + 2-Oxoglutarate <=> N-Succinyl-2-L-amino-6-oxoheptanedioate + L-Glutamate (R04475, EC 2.6.1.17). Catalysed by N-succinyldiaminopimelate aminotransferase: JWV26_02225.
7. N-Succinyl-LL-2,6-diaminoheptanedioate => LL-2,6-Diaminoheptanedioate. N-Succinyl-LL-2,6-diaminoheptanedioate + H2O <=> Succinate + LL-2,6-Diaminoheptanedioate (R02734, EC 3.5.1.18). Catalysed by succinyl-diaminopimelate desuccinylase: dapE (JWV26_02265).
8. LL-2,6-Diaminoheptanedioate <=> meso-2,6-Diaminoheptanedioate (R02735, EC 5.1.1.7). Catalysed by diaminopimelate epimerase: dapF (JWV26_12010).
9. meso-2,6-Diaminoheptanedioate => L-Lysine. meso-2,6-Diaminoheptanedioate <=> L-Lysine + CO2 (R00451, EC 4.1.1.20). Catalysed by diaminopimelate decarboxylase: lysA (JWV26_12015).

## Further reactions
2-Oxoadipate <=> L-2-Aminoadipate. L-2-Aminoadipate + 2-Oxoglutarate <=> 2-Oxoadipate + L-Glutamate (R01939, EC 2.6.1.39). Catalysed by 2-aminoadipate transaminase: JWV26_20655.
meso-2,6-Diaminoheptanedioate => UDP-N-acetylmuramoyl-L-alanyl-gamma-D-glutamyl-meso-2,6-diaminopimelate. ATP + UDP-N-acetylmuramoyl-L-alanyl-D-glutamate + meso-2,6-Diaminoheptanedioate <=> ADP + Orthophosphate + UDP-N-acetylmuramoyl-L-alanyl-gamma-D-glutamyl-meso-2,6-diaminopimelate (R02788, EC 6.3.2.13). Catalysed by UDP-N-acetylmuramoyl-L-alanyl-D-glutamate--2,6-diaminopimelate ligase: JWV26_15585.
UDP-N-acetylmuramoyl-L-alanyl-gamma-D-glutamyl-meso-2,6-diaminopimelate => UDP-N-acetylmuramoyl-L-alanyl-D-glutamyl-6-carboxy-L-lysyl-D-alanyl-D-alanine. ATP + UDP-N-acetylmuramoyl-L-alanyl-gamma-D-glutamyl-meso-2,6-diaminopimelate + D-Alanyl-D-alanine <=> ADP + Orthophosphate + UDP-N-acetylmuramoyl-L-alanyl-D-glutamyl-6-carboxy-L-lysyl-D-alanyl-D-alanine (R04617, EC 6.3.2.10). Catalysed by UDP-N-acetylmuramoyl-tripeptide--D-alanyl-D-alanine ligase: JWV26_15590.
L-Homoserine <=> L-Aspartate 4-semialdehyde. L-Homoserine + NAD+ <=> L-Aspartate 4-semialdehyde + NADH + H+ (R01773, EC 1.1.1.3). Catalysed by homoserine dehydrogenase: JWV26_04055, JWV26_23520.
L-Homoserine <=> L-Aspartate 4-semialdehyde. L-Homoserine + NADP+ <=> L-Aspartate 4-semialdehyde + NADPH + H+ (R01775, EC 1.1.1.3). Catalysed by homoserine dehydrogenase: JWV26_04055, JWV26_23520.

## Modules complete in this genome
Lysine biosynthesis, succinyl-DAP pathway, aspartate => lysine (M00016)
